A KEGG organism pathway
Organism: Phocoena sinus (vaquita) (Eukaryotes > Animals > Mammals > Artiodactyla)
Projected from a reference pathway through KEGG orthologs, so not all of it need apply to this organism.

Interactions and regulation (reference wiring, genes placed by orthology)
- WNT1 group (WNT1, WNT2B, WNT2, WNT3, WNT3A, WNT4, WNT5B, WNT5A, WNT6, WNT7B, WNT7A, WNT8B, WNT8A, WNT9B, WNT9A, WNT10A, WNT10B, WNT11, WNT16) activates FZD7 group (FZD7, FZD1, FZD2, FZD3, FZD4, FZD8, FZD5, FZD6, FZD10, FZD9).
- FZD7 group activates DVL1/DVL2/DVL3.
- DVL1/DVL2/DVL3 inhibits GSK3B.
- The complex of GSK3B + AXIN1/AXIN2 + APC/APC2 inhibits CTNNB1.
- The complex of PARD6G group (PARD6G, PARD6B, PARD6A, 116744257 [PARD6]) + PRKCI/PRKCZ + CDC42 + PARD3 binds the complex of MAGI1 + PTEN.
- UBE3A inhibits the complex of CRB3 + PATJ + PALS1, the complex of MAGI1 + PTEN and the complex of SCRIB + DLG1/DLG2/DLG3 + LLGL1/LLGL2.
- TLR3 activates TICAM1.
- TICAM1 activates TRAF3.
- TRAF3 activates the complex of IKBKE + TBK1.
- The complex of IKBKE + TBK1 activates IRF3.
- IRF3 induces expression of IFNB1.
- UBE3A activates CTNNB1.
- CTNNB1 binds TERT.
- TERT binds TCF7/TCF7L1/TCF7L2.
- CREBBP/EP300 activates TP53.
- TADA3 activates TP53.
- VWF group (VWF, THBS1, THBS3, COMP, THBS4, THBS2, FN1, COL1A1, COL1A2, COL2A1, COL4A2, COL4A1, COL4A5, COL4A6, COL4A4, COL4A3, COL6A2, COL6A5, COL6A6, COL6A1, COL6A3, COL9A3, COL9A2, COL9A1, LAMA2, LAMA1, LAMA5, LAMA3, LAMA4, LAMB1, LAMB2, LAMB3, LAMC1, LAMC2, LAMC3, CHAD, RELN, SPP1, VTN, TNC, TNR, TNXB, TNN, IBSP) activates the complex of ITGA1 group (ITGA1, ITGA2, ITGA2B, ITGA3, ITGA4, ITGA5, ITGA6, ITGA7, ITGA8, ITGA9, ITGA10, ITGA11, ITGAV) + ITGB1 group (ITGB1, ITGB3, ITGB4, ITGB5, ITGB6, ITGB7, ITGB8) + PTK2.
- TNF activates TNFRSF1A.
- FASLG activates FAS.
- FAS activates FADD.
- FADD activates CASP8.
- CASP8 activates CASP3.
- PTK2 activates PXN.
- PTEN inhibits Phosphatidylinositol-3,4,5-trisphosphate.
- Phosphatidylinositol-3,4,5-trisphosphate activates AKT2/AKT1/AKT3.
- AKT2/AKT1/AKT3 inhibits the complex of TSC1 + TSC2 and FOXO1.
- AKT2/AKT1/AKT3 inhibits BAD and GSK3B by phosphorylation.
- AKT2/AKT1/AKT3 activates IKBKG/CHUK/IKBKB and MDM2 by phosphorylation.
- AKT2/AKT1/AKT3 indirectly activates VEGFA.
- The complex of TSC1 + TSC2 inhibits RHEB.
- RHEB activates MTOR.
- MTOR activates RPS6KB1 by phosphorylation.
- MTOR inhibits EIF4EBP1 by phosphorylation.
- IKBKG/CHUK/IKBKB indirectly activates NFKB1/RELA.
- GSK3B inhibits CCND1 by phosphorylation.
- FOXO1 induces expression of CDKN1B and CDKN1A.
- CDKN1A inhibits the complex of CDK2 + CCNE2/CCNE1.
- The complex of CDK2 + CCNE2/CCNE1 activates RB1/RBL1/RBL2.
- RB1/RBL1/RBL2 dissociates from E2F1.
- E2F1 induces expression of CCNA1/CCNA2 and CCNE2/CCNE1.
- CDKN1B inhibits the complex of CDK4/CDK6 + CCND1/CCND2/CCND3 and the complex of CDK2 + CCNE2/CCNE1.
- The complex of CDK4/CDK6 + CCND1/CCND2/CCND3 activates RB1/RBL1/RBL2.
- MDM2 inhibits TP53.
- UBE3A inhibits the complex of TSC1 + TSC2 by phosphorylation.
- PPP2CB group (PPP2CB, PPP2CA, PPP2R1A, PPP2R1B, PPP2R2D, PPP2R2B, PPP2R2C, PPP2R2A, PPP2R3B, PPP2R3C, PPP2R3A, PPP2R5C, PPP2R5E, PPP2R5A, PPP2R5B, PPP2R5D, 116746197 [PPP2R2]) inhibits AKT2/AKT1/AKT3.
- UBE3A inhibits TP53.
- TP53 induces expression of CDKN1B and CDKN1A.
- PSMC1 activates RB1/RBL1/RBL2.
- PDGFRB activates PIK3CD group (PIK3CD, PIK3CB, PIK3CA, PIK3R1, PIK3R2, 116742613 [PIK3R1_2_3]) and GRB2.
- PIK3CD group activates Phosphatidylinositol-3,4,5-trisphosphate.
- GRB2 activates SOS2/SOS1.
- SOS2/SOS1 activates HRAS group (HRAS, KRAS, NRAS, 116751649 [HRAS]).
- HRAS group activates RAF1.
- RAF1 activates MAP2K1/MAP2K2 by phosphorylation.
- MAP2K1/MAP2K2 activates MAPK1/MAPK3 by phosphorylation.
- EGF activates EGFR.
- EGFR activates GRB2.
- EGFR induces expression of PTGS2.
- EGFR indirectly activates PIK3CD group.
- PTGS2 activates Prostaglandin E2.
- ATP6V1A group (ATP6V1A, ATP6V1B2, ATP6V1B1, ATP6V1C1, ATP6V1C2, ATP6V1D, ATP6V1E1, ATP6V1E2, ATP6V1F, ATP6V1G1, ATP6V1G2, ATP6V1G3, ATP6V1H, ATP6V0A2, ATP6V0A1, TCIRG1, ATP6V0A4, ATP6V0D2, ATP6V0D1, ATP6V0E1, ATP6V0E2, ATP6V0C, ATP6V0B, ATP6AP1, 116755420 [ATPeV1D], 116749549 [ATPeV0E], 116759066 [ATPeV0B]) inhibits EGFR.
- UBE3A inhibits NFX1.
- NFX1 represses expression of TERT.
- The complex of HDAC1/HDAC2/116751354 [HDAC1_2] + CHD4 inhibits IRF1.
- IRF1 induces expression of IFNB1.
- Prostaglandin E2 activates PTGER4.
- PTGER4 activates GNAS/116740990 [GNAS].
- GNAS/116740990 [GNAS] indirectly activates 3',5'-Cyclic AMP.
- 3',5'-Cyclic AMP activates PRKACA/PRKACB.
- PRKACA/PRKACB activates CREB1 group (CREB1, CREB3L4, CREB3L3, CREB3, CREB3L1, CREB3L2, CREB5).
- PRKACA/PRKACB inhibits BAX by phosphorylation.
- CREB1 group induces expression of PTGER4.
- IFNB1 group (IFNB1, 116755247 [IFNA], 116755466 [IFNA], 116755467 [IFNA], 116756115 [IFNA]) activates the complex of IFNAR1 + 116752781 [IFNAR2].
- The complex of IFNAR1 + 116752781 [IFNAR2] activates STAT2.
- The complex of IFNAR1 + 116752781 [IFNAR2] binds JAK1 and TYK2.
- STAT2 binds STAT1.
- STAT1 binds STAT2.
- IRF9 binds the complex of STAT1 + STAT2.
- The complex of STAT1 + STAT2 induces expression of EIF2AK2, OASL, 116752723 [MX] and ISG15.
- JAG1 activates NOTCH1 group (NOTCH1, NOTCH2, NOTCH3, NOTCH4).
- LFNG/RFNG/MFNG inhibits NOTCH1 group.
- The complex of NFX1 + PSEN1 indirectly induces expression of NOTCH1 group.
- The complex of NOTCH1 group + RBPJL/116754184 [RBPSUH] + MAML1/MAML3/MAML2 induces expression of HES1 group (HES1, HES7, HES2, HES6, HES3, HES4, HES5) and HEY1/HEYL/HEY2.

Genes
- WNT2B (116755450): protein Wnt-2b isoform X1 [K00182]
- WNT2 (116759451): protein Wnt-2 [K00182]
- WNT3 (116745869): proto-oncogene Wnt-3 [K00312]
- WNT3A (116751887): protein Wnt-3a [K00312]
- WNT4 (116754275): protein Wnt-4 isoform X1 [K00408]
- WNT5B (116760283): protein Wnt-5b [K00444]
- WNT5A (116761605): protein Wnt-5a isoform X1 [K00444]
- WNT6 (116756869): protein Wnt-6 [K00445]
- WNT7B (116759994): protein Wnt-7b isoform X1 [K00572]
- WNT7A (116761552): protein Wnt-7a [K00572]
- WNT8B (116741316): protein Wnt-8b [K00714]
- WNT8A (116751738): protein Wnt-8a [K00714]
- PKM (116748496): pyruvate kinase PKM isoform X1 [K00873; EC 2.7.1.40]
- PIK3CD (116751286): phosphatidylinositol 4,5-bisphosphate 3-kinase catalytic subunit delta isoform isoform X1 [K00922; EC 2.7.1.153]
- PIK3CB (116752953): phosphatidylinositol 4,5-bisphosphate 3-kinase catalytic subunit beta isoform isoform X1 [K00922; EC 2.7.1.153]
- PIK3CA (116752990): phosphatidylinositol 4,5-bisphosphate 3-kinase catalytic subunit alpha isoform [K00922; EC 2.7.1.153]
- WNT9B (116746196): protein Wnt-9b [K01064]
- WNT9A (116751969): protein Wnt-9a [K01064]
- PTEN (116741761): phosphatidylinositol 3,4,5-trisphosphate 3-phosphatase and dual-specificity protein phosphatase PTEN [K01110; EC 3.1.3.16, 3.1.3.48, 3.1.3.67]
- WNT10A (116756858): protein Wnt-10a [K01357]
- WNT10B (116759996): protein Wnt-10b isoform X1 [K01357]
- WNT11 (116758752): protein Wnt-11 isoform X1 [K01384]
- WNT16 (116759015): protein Wnt-16 [K01558]
- APC (116750639): adenomatous polyposis coli protein isoform X1 [K02085]
- APC2 (116750869): LOW QUALITY PROTEIN: adenomatous polyposis coli protein 2 [K02085]
- CDK4 (116760381): cyclin-dependent kinase 4 isoform X1 [K02089; EC 2.7.11.22]
- CDK6 (116759522): cyclin-dependent kinase 6 [K02091; EC 2.7.11.22]
- CTNNB1 (116761571): LOW QUALITY PROTEIN: catenin beta-1 [K02105]
- ATP6V1H (116742354): V-type H+-transporting ATPase subunit H [K02144]
- ATP6V1A (116753026): V-type proton ATPase catalytic subunit A isoform X1 [K02145; EC 7.1.2.2]
- ATP6V0D2 (116742145): V-type H+-transporting ATPase subunit d [K02146]
- ATP6V0D1 (116743562): V-type H+-transporting ATPase subunit d [K02146]
- ATP6V1B2 (116755681): LOW QUALITY PROTEIN: V-type proton ATPase subunit B, brain isoform [K02147]
- ATP6V1B1 (116764798): V-type proton ATPase subunit B, kidney isoform [K02147]
- ATP6V1C1 (116742525): V-type H+-transporting ATPase subunit C [K02148]
- ATP6V1C2 (116764193): V-type H+-transporting ATPase subunit C [K02148]
- ATP6V1D (116748055): V-type H+-transporting ATPase subunit D [K02149]
- 116755420: V-type H+-transporting ATPase subunit D [K02149]
- ATP6V1E1 (116760545): V-type H+-transporting ATPase subunit E [K02150]
- ATP6V1E2 (116764541): V-type H+-transporting ATPase subunit E [K02150]
- ATP6V1F (116759103): V-type H+-transporting ATPase subunit F [K02151]
- ATP6V1G1 (116755830): V-type H+-transporting ATPase subunit G [K02152]
- ATP6V1G2 (116761823): V-type H+-transporting ATPase subunit G [K02152]
- ATP6V1G3 (116765122): V-type H+-transporting ATPase subunit G [K02152]
- 116749549: V-type H+-transporting ATPase subunit e [K02153]
- ATP6V0E1 (116751496): V-type H+-transporting ATPase subunit e [K02153]
- ATP6V0E2 (116759278): V-type H+-transporting ATPase subunit e [K02153]
- ATP6V0A2 (116738763): V-type proton ATPase 116 kDa subunit a isoform X1 [K02154]
- ATP6V0A1 (116744973): V-type proton ATPase 116 kDa subunit a isoform X1 [K02154]
- TCIRG1 (116758067): V-type proton ATPase 116 kDa subunit a isoform X1 [K02154]
- ATP6V0A4 (116759707): V-type proton ATPase 116 kDa subunit a isoform X1 [K02154]
- ATP6V0C (116740376): V-type H+-transporting ATPase 16kDa proteolipid subunit [K02155]
- AXIN1 (116739932): axin-1 isoform X1 [K02157]
- BAD (116758242): bcl2-associated agonist of cell death [K02158]
- BAX (116744670): apoptosis regulator BAX isoform X1 [K02159]
- CASP3 (116746660): caspase-3 [K02187; EC 3.4.22.56]
- CDK2 (116760157): cyclin-dependent kinase 2 isoform X1 [K02206; EC 2.7.11.22]
- FZD2 (116744946): frizzled-2 [K02235]
- FZD3 (116756139): frizzled-3 [K02329]
- DVL1 (116742332): LOW QUALITY PROTEIN: segment polarity protein dishevelled homolog DVL-1 [K02353]
- DVL2 (116745055): segment polarity protein dishevelled homolog DVL-2 isoform X1 [K02353]
- DVL3 (116752760): segment polarity protein dishevelled homolog DVL-3 isoform X1 [K02353]
- FZD4 (116758262): frizzled-4 [K02354]
- FADD (116757390): FAS-associated death domain protein [K02373]
- FZD8 (116749550): frizzled-8 [K02375]
- FZD5 (116756473): frizzled-5 [K02375]
- FZD6 (116742637): frizzled-6 isoform X1 [K02376]
- FZD7 (116757022): frizzled-7 [K02432]
- FZD1 (116759560): frizzled-1 [K02432]
- NFKB1 (116754222): nuclear factor NF-kappa-B p105 subunit isoform X1 [K02580]
- NOTCH1 (116755204): neurogenic locus notch homolog protein 1 [K02599]
- TCF7 (116752164): transcription factor 7 isoform X1 [K02620]
- 116742613: phosphoinositide-3-kinase regulatory subunit alpha/beta/delta [K02649]
- PIK3R1 (116750604): phosphatidylinositol 3-kinase regulatory subunit alpha isoform X1 [K02649]
- PIK3R2 (116751944): phosphatidylinositol 3-kinase regulatory subunit beta [K02649]
- 116751649: uncharacterized protein LOC116751649 [K02833]
- HRAS (116757893): GTPase HRas isoform X1 [K02833]
- FZD10 (116738939): LOW QUALITY PROTEIN: frizzled-10 [K02842]
- FZD9 (116740287): frizzled-9 [K02842]
- PSMC1 (116748451): 26S proteasome regulatory subunit 4 [K03062]
- GSK3B (116752844): glycogen synthase kinase-3 beta isoform X1 [K03083; EC 2.7.11.26]
- SOS2 (116747062): son of sevenless homolog 2 [K03099]
- SOS1 (116764289): son of sevenless homolog 1 isoform X1 [K03099]
- TBP (116748114): LOW QUALITY PROTEIN: TATA-box-binding protein [K03120]
- TBPL2 (116749384): TATA box-binding protein-like protein 2 [K03120]
- TBPL1 (116763412): TATA box-binding protein-like protein 1 [K03120]
- TNF (116762489): tumor necrosis factor [K03156]
- TNFRSF1A (116760562): tumor necrosis factor receptor superfamily member 1A [K03158]
- TRAF3 (116748433): TNF receptor-associated factor 3 isoform X1 [K03174]
- WNT1 (116761039): LOW QUALITY PROTEIN: proto-oncogene Wnt-1 [K03209]
- PPP2R1A (116743774): serine/threonine-protein phosphatase 2A 65 kDa regulatory subunit A alpha isoform isoform X1 [K03456]
- PPP2R1B (116757415): serine/threonine-protein phosphatase 2A 65 kDa regulatory subunit A beta isoform isoform X1 [K03456]
- ATP6V0B (116740150): V-type H+-transporting ATPase 21kDa proteolipid subunit [K03661]
- 116759066: V-type H+-transporting ATPase 21kDa proteolipid subunit [K03661]
- ATP6AP1 (116747708): V-type H+-transporting ATPase S1 subunit [K03662]
- VWF (116760832): von Willebrand factor isoform X1 [K03900]
- PARD3 (116748687): partitioning defective 3 homolog isoform X1 [K04237]
- PTGER4 (116751415): prostaglandin E2 receptor EP4 subtype [K04261]
- PRKACA (116751566): cAMP-dependent protein kinase catalytic subunit alpha [K04345; EC 2.7.11.11]
- PRKACB (116754197): cAMP-dependent protein kinase catalytic subunit beta isoform X1 [K04345; EC 2.7.11.11]
- PPP2R2D (116741434): serine/threonine-protein phosphatase 2A 55 kDa regulatory subunit B delta isoform isoform X1 [K04354]
- 116746197: LOW QUALITY PROTEIN: serine/threonine-protein phosphatase 2A 55 kDa regulatory subunit B beta isoform-like [K04354]
- PPP2R2B (116752026): serine/threonine-protein phosphatase 2A 55 kDa regulatory subunit B beta isoform isoform X1 [K04354]
- PPP2R2C (116754762): protein phosphatase 2, regulatory subunit B, gamma isoform X1 [K04354]
- PPP2R2A (116755706): serine/threonine-protein phosphatase 2A 55 kDa regulatory subunit B alpha isoform isoform X1 [K04354]
- EGF (116754608): pro-epidermal growth factor isoform X1 [K04357]
- EGFR (116759758): epidermal growth factor receptor isoform X1 [K04361; EC 2.7.10.1]
- GRB2 (116746378): growth factor receptor-bound protein 2 [K04364]
- RAF1 (116761625): RAF proto-oncogene serine/threonine-protein kinase isoform X1 [K04366; EC 2.7.11.1]
- MAP2K1 (116747589): LOW QUALITY PROTEIN: dual specificity mitogen-activated protein kinase kinase 1 [K04368; EC 2.7.12.2]
- MAP2K2 (116751189): dual specificity mitogen-activated protein kinase kinase 2 [K04369; EC 2.7.12.2]
- MAPK1 (116738910): mitogen-activated protein kinase 1 [K04371; EC 2.7.11.24]
- MAPK3 (116740620): mitogen-activated protein kinase 3 isoform X1 [K04371; EC 2.7.11.24]
- PPP2CB (116746674): serine/threonine-protein phosphatase 2A catalytic subunit beta isoform [K04382; EC 3.1.3.16]
- PPP2CA (116750919): serine/threonine-protein phosphatase 2A catalytic subunit alpha isoform [K04382; EC 3.1.3.16]
- AXIN2 (116746232): LOW QUALITY PROTEIN: axin-2 [K04385]
- FASLG (116739025): tumor necrosis factor ligand superfamily member 6 [K04389]
- FAS (116741753): tumor necrosis factor receptor superfamily member 6 isoform X1 [K04390]
- CDC42 (116752435): cell division control protein 42 homolog [K04393]
- CASP8 (116757029): caspase-8 isoform X1 [K04398; EC 3.4.22.61]
- TP53 (116745739): cellular tumor antigen p53 [K04451]
- AKT2 (116743673): RAC-beta serine/threonine-protein kinase [K04456; EC 2.7.11.1]
- AKT1 (116748950): RAC-alpha serine/threonine-protein kinase isoform X1 [K04456; EC 2.7.11.1]
- AKT3 (116759669): RAC-gamma serine/threonine-protein kinase isoform X1 [K04456; EC 2.7.11.1]
- CHUK (116741676): inhibitor of nuclear factor kappa-B kinase subunit alpha isoform X1 [K04467; EC 2.7.11.10]
- TCF7L1 (116764402): transcription factor 7-like 1 [K04490]
- TCF7L2 (116741601): transcription factor 7-like 2 isoform X1 [K04491]
- CREBBP (116739511): CREB-binding protein [K04498; EC 2.3.1.48]
- EP300 (116760164): histone acetyltransferase p300 [K04498; EC 2.3.1.48]
- CCND1 (116757387): G1/S-specific cyclin-D1 isoform X1 [K04503]
- PSEN1 (116748770): presenilin 1 [K04505; EC 3.4.23.-]
- GNAS (116740988): guanine nucleotide-binding protein G(s) subunit alpha isoforms XLas isoform X1 [K04632]
- 116740990: neuroendocrine secretory protein 55-like [K04632]
- THBS3 (116749562): thrombospondin-3 isoform X1 [K04659]
- COMP (116751864): cartilage oligomeric matrix protein [K04659]
- THBS4 (116752206): thrombospondin-4 [K04659]
- THBS2 (116763676): thrombospondin-2 isoform X1 [K04659]
- RBL1 (116740808): retinoblastoma-like protein 1 isoform X1 [K04681]
- RPS6KB1 (116745009): ribosomal protein S6 kinase beta-1 isoform X1 [K04688; EC 2.7.11.1]
- IRF9 (116748514): LOW QUALITY PROTEIN: interferon regulatory factor 9 [K04693]
- ATM (116757857): LOW QUALITY PROTEIN: serine-protein kinase ATM [K04728; EC 2.7.11.1]
- RELA (116758150): transcription factor p65 isoform X1 [K04735]
- PDGFRB (116751332): platelet-derived growth factor receptor beta isoform X1 [K05089; EC 2.7.10.1]
- IFNAR1 (116752564): interferon alpha/beta receptor 1 [K05130]
- 116752781: interferon alpha/beta receptor 2-like isoform X1 [K05131]
- TLR3 (116746665): toll-like receptor 3 isoform X1 [K05401]
- TBK1 (116760755): serine/threonine-protein kinase TBK1 isoform X1 [K05410; EC 2.7.11.10]
- IRF3 (116744395): interferon regulatory factor 3 isoform X1 [K05411]
- 116755247: interferon alpha-1-like [K05414]
- 116755466: interferon alpha-1-like [K05414]
- 116755467: interferon alpha-1-like [K05414]
- 116756115: interferon alpha-1-like [K05414]
- IFNB1 (116755914): interferon beta [K05415]
- VEGFA (116762165): vascular endothelial growth factor A [K05448]
- MAGI1 (116762017): membrane-associated guanylate kinase, WW and PDZ domain-containing protein 1 isoform X1 [K05631]
- LAMC1 (116750559): laminin subunit gamma-1 isoform X1 [K05635]
- LAMB1 (116759601): laminin subunit beta-1 isoform X1 [K05636]
- LAMA2 (116763252): LOW QUALITY PROTEIN: laminin subunit alpha-2 [K05637]
- LAMA1 (116765008): laminin subunit alpha-1 [K05637]
- FN1 (116756945): fibronectin isoform X1 [K05717]
- ITGB1 (116748884): integrin beta-1 isoform X1 [K05719]
- PTK2 (116742653): LOW QUALITY PROTEIN: focal adhesion kinase 1 [K05725; EC 2.7.10.2]
- PXN (116765089): paxillin isoform X1 [K05760]
- TICAM1 (116750848): TIR domain-containing adapter molecule 1 [K05842]
- CREB1 (116756730): cyclic AMP-responsive element-binding protein 1 isoform X1 [K05870]
- LFNG (116740198): beta-1,3-N-acetylglucosaminyltransferase lunatic fringe [K05948; EC 2.4.1.222]
- RFNG (116746374): beta-1,3-N-acetylglucosaminyltransferase radical fringe [K05948; EC 2.4.1.222]
- MFNG (116760549): beta-1,3-N-acetylglucosaminyltransferase manic fringe isoform X1 [K05948; EC 2.4.1.222]
- JAG1 (116740302): protein jagged-1 isoform X1 [K06052]
- RBPJL (116741012): recombining binding protein suppressor of hairless-like protein [K06053]
- 116754184: recombining binding protein suppressor of hairless isoform X1 [K06053]
- HES1 (116753605): transcription factor HES-1 [K06054]
- HES5 (116750390): transcription factor HES-5 [K06055]
- MAML1 (116751353): mastermind [K06061]
- MAML3 (116753873): mastermind [K06061]
- MAML2 (116757897): mastermind [K06061]
- 116751354: LOW QUALITY PROTEIN: histone deacetylase 2-like [K06067; EC 3.5.1.98]
- HDAC1 (116760913): histone deacetylase 1 isoform X1 [K06067; EC 3.5.1.98]
- HDAC2 (116763598): histone deacetylase 2 isoform X1 [K06067; EC 3.5.1.98]
- PRKCI (116753166): protein kinase C iota type isoform X1 [K06069; EC 2.7.11.13]
- CRB3 (116751741): crumbs 3 [K06090]
- PALS1 (116748040): MAGUK p55 subfamily member 5 [K06091]
- PATJ (116759938): InaD-like protein [K06092]
- PARD6G (116739184): partitioning defective 6 homolog gamma [K06093]
- PARD6B (116740930): partitioning defective 6 homolog beta [K06093]
- 116744257: LOW QUALITY PROTEIN: partitioning defective 6 homolog beta-like [K06093]
- PARD6A (116744548): partitioning defective 6 homolog alpha isoform X1 [K06093]
- LLGL1 (116745169): lethal(2) giant larvae protein [K06094]
- LLGL2 (116746083): lethal(2) giant larvae protein [K06094]
- COL1A1 (116745191): collagen alpha-1(I) chain isoform X1 [K06236]
- COL1A2 (116759245): collagen alpha-2(I) chain isoform X1 [K06236]
- COL4A2 (116743163): collagen alpha-2(IV) chain [K06237]
- COL4A1 (116743164): collagen alpha-1(IV) chain [K06237]
- COL4A5 (116747864): collagen alpha-5(IV) chain isoform X1 [K06237]
- COL4A6 (116748067): collagen alpha-6(IV) chain isoform X1 [K06237]
- COL4A4 (116756400): collagen alpha-4(IV) chain isoform X1 [K06237]
- COL4A3 (116756805): collagen alpha-3(IV) chain [K06237]
- COL6A2 (116752834): LOW QUALITY PROTEIN: collagen alpha-2(VI) chain [K06238]
- COL6A5 (116753029): LOW QUALITY PROTEIN: collagen alpha-5(VI) chain [K06238]
- COL6A6 (116753030): collagen alpha-6(VI) chain [K06238]
- COL6A1 (116753075): collagen alpha-1(VI) chain [K06238]
- COL6A3 (116756922): collagen alpha-3(VI) chain isoform X1 [K06238]
- LAMA5 (116739717): laminin subunit alpha-5 isoform X1 [K06240]
- LAMA3 (116765156): LOW QUALITY PROTEIN: laminin subunit alpha-3 [K06240]
- LAMA4 (116763363): laminin subunit alpha-4 isoform X1 [K06241]
- LAMB2 (116761805): laminin subunit beta-2 isoform X1 [K06243]
- LAMB3 (116741523): laminin subunit beta-3 isoform X1 [K06244]
- LAMC2 (116756094): laminin subunit gamma-2 isoform X1 [K06246]
- LAMC3 (116756082): laminin subunit gamma-3 [K06247]
- CHAD (116745178): chondroadherin [K06248]
- RELN (116759789): reelin isoform X1 [K06249; EC 3.4.21.-]
- SPP1 (116754469): osteopontin [K06250]
- VTN (116745287): vitronectin [K06251]
- TNC (116755484): tenascin isoform X1 [K06252]
- TNR (116760986): tenascin-R [K06252]
- TNXB (116762928): tenascin-X isoform X1 [K06252]
- TNN (116764929): tenascin-N [K06252]
- IBSP (116754579): bone sialoprotein 2 [K06253]
- ITGA2B (116746301): integrin alpha-IIb isoform X1 [K06476]
- ITGA1 (116750743): integrin alpha-1 isoform X1 [K06480]
- ITGA2 (116750842): integrin alpha-2 [K06481]
- ITGA3 (116745368): integrin alpha-3 isoform X1 [K06482]
- ITGA4 (116756296): integrin alpha-4 isoform X1 [K06483]
- ITGA5 (116760042): integrin alpha-5 isoform X1 [K06484]
- ITGA6 (116756709): integrin alpha-6 isoform X1 [K06485]
- ITGAV (116757071): integrin alpha-V isoform X1 [K06487]
- ITGB3 (116746035): integrin beta-3 [K06493]
- ITGB4 (116746323): integrin beta-4 isoform X1 [K06525]
- ITGA7 (116760594): integrin alpha-7 isoform X1 [K06583]
- ITGA8 (116749001): integrin alpha-8 isoform X1 [K06584]
- ITGA9 (116762719): integrin alpha-9 [K06585]
- ITGA10 (116745510): integrin alpha-10 [K06586]
- ITGA11 (116748382): LOW QUALITY PROTEIN: integrin alpha-11 [K06587]
- ITGB5 (116752555): integrin beta-5 isoform X1 [K06588]
- ITGB6 (116757047): integrin beta-6 isoform X1 [K06589]
- ITGB7 (116760356): integrin beta-7 [K06590]
- ITGB8 (116759316): integrin beta-8 isoform X1 [K06591]
- RB1 (116743055): retinoblastoma-associated protein [K06618]
- CDKN1B (116760537): cyclin-dependent kinase inhibitor 1B [K06624]
- CDKN1A (116762584): cyclin-dependent kinase inhibitor 1 isoform X1 [K06625]
- CCNE2 (116742324): G1/S-specific cyclin-E2 isoform X1 [K06626]
- CCNE1 (116744703): G1/S-specific cyclin-E1 [K06626]
- CCNA1 (116743134): cyclin-A1 [K06627]
- CCNA2 (116754141): cyclin-A2 [K06627]
- ATR (116752907): serine/threonine-protein kinase ATR [K06640; EC 2.7.11.1]
- MDM2 (116760130): E3 ubiquitin-protein ligase Mdm2 isoform X1 [K06643; EC 2.3.2.27]
- 116751775: H-2 class I histocompatibility antigen, Q10 alpha chain-like isoform X1 [K06751]
- 116761841: BOLA class I histocompatibility antigen, alpha chain BL3-7-like isoform X1 [K06751]
- 116761842: BOLA class I histocompatibility antigen, alpha chain BL3-7-like [K06751]
- 116762854: LOW QUALITY PROTEIN: BOLA class I histocompatibility antigen, alpha chain BL3-7-like [K06751]
- FOXO1 (116743085): forkhead box protein O1 isoform X1 [K07201]
- MTOR (116751184): serine/threonine-protein kinase mTOR isoform X1 [K07203; EC 2.7.11.1]
- EIF4EBP1 (116746768): eukaryotic translation initiation factor 4E-binding protein 1 [K07205]
- TSC1 (116755497): hamartin isoform X1 [K07206]
- TSC2 (116740928): tuberin isoform X1 [K07207]
- RHEB (116759598): GTP-binding protein Rheb [K07208]
- IKBKB (116746707): inhibitor of nuclear factor kappa-B kinase subunit beta isoform X1 [K07209; EC 2.7.11.10]
- IKBKG (116747398): NF-kappa-B essential modulator isoform X1 [K07210]
- IKBKE (116743242): inhibitor of nuclear factor kappa-B kinase subunit epsilon isoform X1 [K07211; EC 2.7.11.10]
- KRAS (116760326): GTPase KRas isoform X1 [K07827]
- NRAS (116739088): GTPase NRas [K07828]
- COL9A3 (116739831): collagen alpha-3(IX) chain [K08131]
- COL9A2 (116743487): collagen alpha-2(IX) chain [K08131]
- COL9A1 (116763458): collagen alpha-1(IX) chain isoform X1 [K08131]
- CSNK1A1 (116751831): casein kinase I isoform X1 [K08957; EC 2.7.11.1]
- CREB5 (116759616): cyclic AMP-responsive element-binding protein 5 isoform X1 [K09047]
- CREB3L4 (116740243): cyclic AMP-responsive element-binding protein 3-like protein 4 isoform X1 [K09048]
- CREB3L3 (116751955): cyclic AMP-responsive element-binding protein 3-like protein 3 isoform X1 [K09048]
- CREB3 (116755320): cyclic AMP-responsive element-binding protein 3 [K09048]
- CREB3L1 (116758621): cyclic AMP-responsive element-binding protein 3-like protein 1 isoform X1 [K09048]
- CREB3L2 (116759300): cyclic AMP-responsive element-binding protein 3-like protein 2 [K09048]
- HES7 (116745486): transcription factor HES-7 [K09087]
- HES2 (116751358): transcription factor HES-2 [K09087]
- HES6 (116756666): transcription cofactor HES-6 isoform X1 [K09087]
- HES3 (116740311): LOW QUALITY PROTEIN: transcription factor HES-3 [K09088]
- HES4 (116761268): transcription factor HES-4 isoform X1 [K09089]
- HEY1 (116742759): hairy/enhancer-of-split related with YRPW motif protein 1 isoform X1 [K09091]
- HEYL (116758575): hairy/enhancer-of-split related with YRPW motif-like protein [K09091]
- HEY2 (116763743): hairy/enhancer-of-split related with YRPW motif protein 2 [K09091]
- IRF1 (116752290): interferon regulatory factor 1 [K09444]
- CCND2 (116760293): G1/S-specific cyclin-D2 isoform X1 [K10151]
- CCND3 (116762780): G1/S-specific cyclin-D3 isoform X1 [K10152]
- 116746033: tubulin gamma-2 chain [K10389]
- TUBG1 (116746455): tubulin gamma-1 chain [K10389]
- UBE3A (116748705): ubiquitin-protein ligase E3A isoform X1 [K10587; EC 2.3.2.26]
- UBR4 (116741511): LOW QUALITY PROTEIN: E3 ubiquitin-protein ligase UBR4 [K10691; EC 2.3.2.27]
- TERT (116752239): telomerase reverse transcriptase isoform X1 [K11126; EC 2.7.7.49]
- JAK1 (116756336): tyrosine-protein kinase JAK1 isoform X1 [K11217; EC 2.7.10.2]
- TYK2 (116751463): non-receptor tyrosine-protein kinase TYK2 isoform X1 [K11219; EC 2.7.10.2]
- STAT1 (116757187): signal transducer and activator of transcription 1-alpha/beta isoform X1 [K11220]
- STAT2 (116760219): signal transducer and activator of transcription 2 isoform X1 [K11221]
- TADA3 (116761545): transcriptional adapter 3 isoform X1 [K11315]
- PPP2R3B (116747993): serine/threonine-protein phosphatase 2A regulatory subunit B'' subunit beta isoform X1 [K11583]
- PPP2R3C (116748480): serine/threonine-protein phosphatase 2A regulatory subunit B'' subunit gamma isoform X1 [K11583]
- PPP2R3A (116753268): serine/threonine-protein phosphatase 2A regulatory subunit B'' subunit alpha [K11583]
- PPP2R5C (116746995): serine/threonine-protein phosphatase 2A 56 kDa regulatory subunit gamma isoform isoform X1 [K11584]
- PPP2R5E (116748702): LOW QUALITY PROTEIN: serine/threonine-protein phosphatase 2A 56 kDa regulatory subunit epsilon isoform [K11584]
- PPP2R5A (116751199): serine/threonine-protein phosphatase 2A 56 kDa regulatory subunit alpha isoform [K11584]
- PPP2R5B (116758459): serine/threonine-protein phosphatase 2A 56 kDa regulatory subunit beta isoform isoform X1 [K11584]
- PPP2R5D (116761517): serine/threonine-protein phosphatase 2A 56 kDa regulatory subunit delta isoform isoform X1 [K11584]
- CHD4 (116760064): chromodomain-helicase-DNA-binding protein 4 isoform X1 [K11643; EC 5.6.2.-]
- PTGS2 (116759534): prostaglandin G/H synthase 2 [K11987; EC 1.14.99.1]
- DLG2 (116758476): disks large homolog 2 isoform X1 [K12075]
- DLG1 (116752867): disks large homolog 1 isoform X1 [K12076]
- ISG15 (116758010): ubiquitin-like protein ISG15 [K12159]
- NFX1 (116755315): transcriptional repressor NF-X1 isoform X1 [K12236]
- NHERF1 (116746101): sodium/hydrogen exchange regulatory cofactor NHE-RF1 [K13365]
- BCAP31 (116747329): B-cell receptor-associated protein 31 [K14009]
- BAK1 (116762061): bcl-2 homologous antagonist/killer isoform X1 [K14021]
- OASL (116739120): 2'-5'-oligoadenylate synthase-like protein [K14608]
- 116752723: LOW QUALITY PROTEIN: interferon-induced GTP-binding protein Mx1-like [K14754]
- SCRIB (116742404): protein scribble [K16175]
- EIF2AK2 (116764650): interferon-induced, double-stranded RNA-activated protein kinase isoform X1 [K16195; EC 2.7.11.1]
- RBL2 (116743728): retinoblastoma-like protein 2 isoform X1 [K16332]
- THBS1 (116748587): LOW QUALITY PROTEIN: thrombospondin-1 [K16857]
- E2F1 (116740076): transcription factor E2F1 [K17454]
- PRKCZ (116752778): protein kinase C zeta type isoform X1 [K18952; EC 2.7.11.13]
- COL2A1 (116760999): collagen alpha-1(II) chain [K19719]
- NOTCH2 (116751643): neurogenic locus notch homolog protein 2 isoform X1 [K20994]
- NOTCH3 (116750838): neurogenic locus notch homolog protein 3 [K20995]
- NOTCH4 (116762717): neurogenic locus notch homolog protein 4 isoform X1 [K20996]
- DLG3 (116747376): disks large homolog 3 isoform X1 [K21098]

Name of this pathway: Human papillomavirus infection - Phocoena sinus (vaquita)
KEGG pathway psiu05165
Class: Human Diseases > Infectious disease: viral

Human papillomavirus (HPV) is a non-enveloped, double-stranded DNA virus. HPV infect mucoal and cutaneous epithelium resulting in several types of pathologies, most notably, cervical cancer. All types of HPV share a common genomic structure and encode eight proteins: E1, E2, E4, E5, E6, and E7 (early) and L1 and L2 (late). It has been demonstrated that E1 and E2 are involved in viral transcription and replication. The functions of the E4 protein is not yet fully understood. E5, E6, and E7 act as oncoproteins. E5 inhibits the V-ATPase, prolonging EGFR signaling and thereby promoting cell proliferation. The expression of E6 and E7 not only inhibits the tumor suppressors p53 and Rb, but also alters additional signalling pathways. Among these pathways, PI3K/Akt signalling cascade plays a very important role in HPV-induced carcinogenesis. The L1 and L2 proteins form icosahedral capsids for progeny virion generation.
